Histidine biosynthesis in Aromatoleum aromaticum EbN1

Genome GCF_000025965.1 (Betaproteobacteria); 10 of 11 orthologous groups present.

- PrsA, Phosphoribosylpyrophosphate synthetase (COG0462; EC 2.7.6.1): EBN1_RS03950 (WP_011236615.1, 316 aa), EBN1_RS09075 (WP_011237651.1, 313 aa)
  D-ribose 5-phosphate + ATP = 5-phospho-alpha-D-ribose 1-diphosphate + AMP + H(+)
- HisG, ATP phosphoribosyltransferase (COG0040; EC 2.4.2.17): EBN1_RS03615 (WP_011236550.1, 213 aa)
  1-(5-phospho-beta-D-ribosyl)-ATP + diphosphate = 5-phospho-alpha-D-ribose 1-diphosphate + ATP
- HisI2, Phosphoribosyl-ATP pyrophosphohydrolase (COG0140; EC 3.6.1.31): EBN1_RS03575 (WP_011236542.1, 108 aa)
  1-(5-phospho-beta-D-ribosyl)-ATP + H2O = 1-(5-phospho-beta-D-ribosyl)-5'-AMP + diphosphate + H(+)
- HisI1, Phosphoribosyl-AMP cyclohydrolase (COG0139; EC 3.5.4.19): EBN1_RS03580 (WP_011236543.1, 133 aa)
  1-(5-phospho-beta-D-ribosyl)-5'-AMP + H2O = 1-(5-phospho-beta-D-ribosyl)-5-[(5-phospho-beta-D-ribosylamino)methylideneamino]imidazole-4-carboxamide
- HisA, Phosphoribosylformimino-5-aminoimidazole carboxamide ribonucleotide (ProFAR) isomerase (COG0106; EC 5.3.1.16): EBN1_RS03590 (WP_011236545.1, 249 aa)
  1-(5-phospho-beta-D-ribosyl)-5-[(5-phospho-beta-D-ribosylamino)methylideneamino]imidazole-4-carboxamide = 5-[(5-phospho-1-deoxy-D-ribulos-1-ylimino)methylamino]-1-(5-phospho-beta-D-ribosyl)imidazole-4-carboxamide
- HisF, Imidazole glycerol-phosphate, synthase subunit (COG0107; EC 4.3.2.10): EBN1_RS03585 (WP_011236544.1, 252 aa)
  5-[(5-phospho-1-deoxy-D-ribulos-1-ylimino)methylamino]-1-(5-phospho-beta-D-ribosyl)imidazole-4-carboxamide + L-glutamine = D-erythro-1-(imidazol-4-yl)glycerol 3-phosphate + 5-amino-1-(5-phospho-beta-D-ribosyl)imidazole-4-carboxamide + L-glutamate + H(+)
- HisH, Imidazole glycerol-phosphate synthase, glutamine amidotransferase subunit (COG0118; EC 4.3.2.10): EBN1_RS03595 (WP_011236546.1, 212 aa)
  5-[(5-phospho-1-deoxy-D-ribulos-1-ylimino)methylamino]-1-(5-phospho-beta-D-ribosyl)imidazole-4-carboxamide + L-glutamine = D-erythro-1-(imidazol-4-yl)glycerol 3-phosphate + 5-amino-1-(5-phospho-beta-D-ribosyl)imidazole-4-carboxamide + L-glutamate + H(+)
- HisB2, Imidazole glycerol-phosphate dehydratase (COG0131; EC 4.2.1.19): EBN1_RS03600 (WP_011236547.1, 195 aa)
  D-erythro-1-(imidazol-4-yl)glycerol 3-phosphate = 3-(imidazol-4-yl)-2-oxopropyl phosphate + H2O
- HisB1/GmhB, Histidinol phosphatase, HAD superfamily (COG0241; EC 3.1.3.15): EBN1_RS03720 (WP_011236572.1, 177 aa), EBN1_RS19500 (WP_011239709.1, 215 aa)
  L-histidinol phosphate + H2O = L-histidinol + phosphate
- HisD, Histidinol dehydrogenase (COG0141; EC 1.1.1.23): EBN1_RS03610 (WP_011236549.1, 438 aa)
  L-histidinol + 2 NAD(+) + H2O = L-histidine + 2 NADH + 3 H(+)
Not found in this genome: HIS2 (COG1387)
